Carbapenem biosynthesis - Halothermothrix orenii
KEGG pathway hor00332
Organism: Halothermothrix orenii (Prokaryotes > Bacteria > Clostridia > Halothermothrix)
Projected from a reference pathway through KEGG orthologs, so not all of it need apply to this organism.
Class: Metabolism > Biosynthesis of other secondary metabolites

[Reactions]
- L-Glutamate => L-Glutamyl 5-phosphate. ATP + L-Glutamate <=> ADP + L-Glutamyl 5-phosphate (R00239, EC 2.7.2.11). Catalysed by glutamate 5-kinase: Hore_01920.
- L-Glutamyl 5-phosphate => L-Glutamate 5-semialdehyde. L-Glutamate 5-semialdehyde + Orthophosphate + NADP+ <=> L-Glutamyl 5-phosphate + NADPH + H+ (R03313, EC 1.2.1.41). Catalysed by glutamate-5-semialdehyde dehydrogenase: Hore_01930.
